Lysine biosynthesis - Coffea arabica (coffee)
KEGG pathway carb00300
Organism: Coffea arabica (coffee) (Eukaryotes > Plants > Eudicots > Madder family)
Projected from a reference pathway through KEGG orthologs, so not all of it need apply to this organism.
Only part of this genome's gene assignments is listed here.
Class: Metabolism > Amino acid metabolism

Lysine biosynthesis, DAP aminotransferase pathway, aspartate => lysine (module M00527, complete in this genome)
1) L-Aspartate => 4-Phospho-L-aspartate. ATP + L-Aspartate <=> ADP + 4-Phospho-L-aspartate (R00480, EC 2.7.2.4). Catalysed by aspartate kinase: 113723034.
2) 4-Phospho-L-aspartate => L-Aspartate 4-semialdehyde. L-Aspartate 4-semialdehyde + Orthophosphate + NADP+ <=> 4-Phospho-L-aspartate + NADPH + H+ (R02291, EC 1.2.1.11). Catalysed by aspartate-semialdehyde dehydrogenase: 140016885.
3) L-Aspartate 4-semialdehyde => (2S,4S)-4-Hydroxy-2,3,4,5-tetrahydrodipicolinate. Reaction R10147.
4) (2S,4S)-4-Hydroxy-2,3,4,5-tetrahydrodipicolinate => 2,3,4,5-Tetrahydrodipicolinate. 2,3,4,5-Tetrahydrodipicolinate + NAD+ + H2O <=> (2S,4S)-4-Hydroxy-2,3,4,5-tetrahydrodipicolinate + NADH + H+ (R04198, EC 1.17.1.8). Catalysed by 4-hydroxy-tetrahydrodipicolinate reductase: 113736585. Alternatively: 2,3,4,5-Tetrahydrodipicolinate + NADP+ + H2O <=> (2S,4S)-4-Hydroxy-2,3,4,5-tetrahydrodipicolinate + NADPH + H+ (R04199, EC 1.17.1.8). Catalysed by 4-hydroxy-tetrahydrodipicolinate reductase: 113736585.
5) 2,3,4,5-Tetrahydrodipicolinate <=> LL-2,6-Diaminoheptanedioate. Reaction R07613.
6) LL-2,6-Diaminoheptanedioate <=> meso-2,6-Diaminoheptanedioate. Reaction R02735.
7) meso-2,6-Diaminoheptanedioate => L-Lysine. meso-2,6-Diaminoheptanedioate <=> L-Lysine + CO2 (R00451, EC 4.1.1.20). Catalysed by diaminopimelate decarboxylase: 113726289, 113731267.

Modules complete in this genome
  Lysine biosynthesis, DAP aminotransferase pathway, aspartate => lysine (M00527)
